EMBL GEMs Desulfotomaculum arcticum DSM 17038: Anaplerotic Reactions
Organism: Desulfotomaculum arcticum DSM 17038
4 reactions and 3 genes.
The model file names no subsystems; reactions are grouped by the subsystem or pathway that their identifiers have in BiGG, VMH, KEGG or MetaCyc, so a group may be only a fragment of its pathway.

1. Malic enzyme (NADP), EC 1.1.1.40
   L-Malate + NADP+ → CO2 + NADPH + Pyruvate  (cytosol)
   Genes: WP_092471577.1

2. Inorganic diphosphatase, EC 3.6.1.1
   H2O + Diphosphate → H+ + 2 Phosphate  (cytosol)
   Genes: WP_092472633.1

3. Inorganic triphosphatase, EC 3.6.1.25
   H2O + Inorganic triphosphate → H+ + Phosphate + Diphosphate  (cytosol)
   Genes: WP_092472633.1

4. Phosphoenolpyruvate carboxykinase, EC 4.1.1.49
   ATP + Oxaloacetate → ADP + CO2 + Phosphoenolpyruvate  (cytosol)
   Genes: WP_092469570.1